Pathway: Fatty acid degradation - Pseudomonas rhodesiae
KEGG pathway prx00071
Organism: Pseudomonas rhodesiae (Prokaryotes > Bacteria > other Gammaproteobacteria > Pseudomonas)
Genes are placed on KEGG's reference pathway by orthology. The organism may not use every step.
Class: Metabolism > Lipid metabolism

## beta-Oxidation (module M00087, complete in this genome)
1. Palmitoyl-CoA => trans-Hexadec-2-enoyl-CoA. Palmitoyl-CoA + FAD <=> trans-Hexadec-2-enoyl-CoA + FADH2 (R01279, EC 1.3.8.7, 1.3.8.8, 1.3.99.-). Catalysed by acyl-CoA dehydrogenase: HRH33_17045, HRH33_17860, HRH33_19915; long-chain-acyl-CoA dehydrogenase: HRH33_05075; acyl-CoA dehydrogenase: HRH33_10145, HRH33_15320.
2. trans-Hexadec-2-enoyl-CoA <=> (S)-3-Hydroxyhexadecanoyl-CoA. (S)-3-Hydroxyhexadecanoyl-CoA <=> trans-Hexadec-2-enoyl-CoA + H2O (R04738, EC 4.2.1.17). Catalysed by enoyl-CoA hydratase: HRH33_14055; 3-hydroxyacyl-CoA dehydrogenase / enoyl-CoA hydratase / 3-hydroxybutyryl-CoA epimerase: HRH33_20325; 3-hydroxyacyl-CoA dehydrogenase / enoyl-CoA hydratase / 3-hydroxybutyryl-CoA epimerase / enoyl-CoA isomerase: fadB (HRH33_08420).
3. (S)-3-Hydroxyhexadecanoyl-CoA <=> 3-Oxopalmitoyl-CoA. (S)-3-Hydroxyhexadecanoyl-CoA + NAD+ <=> 3-Oxopalmitoyl-CoA + NADH + H+ (R04737, EC 1.1.1.35). Catalysed by 3-hydroxyacyl-CoA dehydrogenase / enoyl-CoA hydratase / 3-hydroxybutyryl-CoA epimerase: HRH33_20325; 3-hydroxyacyl-CoA dehydrogenase / enoyl-CoA hydratase / 3-hydroxybutyryl-CoA epimerase / enoyl-CoA isomerase: fadB.
4. 3-Oxopalmitoyl-CoA <=> Tetradecanoyl-CoA + Acetyl-CoA. Tetradecanoyl-CoA + Acetyl-CoA <=> CoA + 3-Oxopalmitoyl-CoA (R03991, EC 2.3.1.16). Catalysed by acetyl-CoA acyltransferase: fadA (HRH33_08425), HRH33_18680.
5. Tetradecanoyl-CoA => trans-Tetradec-2-enoyl-CoA. Tetradecanoyl-CoA + FAD <=> trans-Tetradec-2-enoyl-CoA + FADH2 (R03990, EC 1.3.8.7, 1.3.8.8, 1.3.99.-). Catalysed by acyl-CoA dehydrogenase: HRH33_17045, HRH33_17860, HRH33_19915; long-chain-acyl-CoA dehydrogenase: HRH33_05075; acyl-CoA dehydrogenase: HRH33_10145, HRH33_15320.
6. trans-Tetradec-2-enoyl-CoA <=> (S)-3-Hydroxytetradecanoyl-CoA. (S)-3-Hydroxytetradecanoyl-CoA <=> trans-Tetradec-2-enoyl-CoA + H2O (R04740, EC 4.2.1.17). Catalysed by enoyl-CoA hydratase: HRH33_14055; 3-hydroxyacyl-CoA dehydrogenase / enoyl-CoA hydratase / 3-hydroxybutyryl-CoA epimerase: HRH33_20325; 3-hydroxyacyl-CoA dehydrogenase / enoyl-CoA hydratase / 3-hydroxybutyryl-CoA epimerase / enoyl-CoA isomerase: fadB.
7. (S)-3-Hydroxytetradecanoyl-CoA <=> 3-Oxotetradecanoyl-CoA. (S)-3-Hydroxytetradecanoyl-CoA + NAD+ <=> 3-Oxotetradecanoyl-CoA + NADH (R04739, EC 1.1.1.35). Catalysed by 3-hydroxyacyl-CoA dehydrogenase / enoyl-CoA hydratase / 3-hydroxybutyryl-CoA epimerase: HRH33_20325; 3-hydroxyacyl-CoA dehydrogenase / enoyl-CoA hydratase / 3-hydroxybutyryl-CoA epimerase / enoyl-CoA isomerase: fadB.
8. 3-Oxotetradecanoyl-CoA <=> Lauroyl-CoA + Acetyl-CoA. Lauroyl-CoA + Acetyl-CoA <=> CoA + 3-Oxotetradecanoyl-CoA (R03858, EC 2.3.1.16). Catalysed by acetyl-CoA acyltransferase: fadA, HRH33_18680.
9. Lauroyl-CoA => 2-trans-Dodecenoyl-CoA. Lauroyl-CoA + FAD <=> 2-trans-Dodecenoyl-CoA + FADH2 (R03857, EC 1.3.8.7, 1.3.8.8, 1.3.99.-). Catalysed by acyl-CoA dehydrogenase: HRH33_17045, HRH33_17860, HRH33_19915; long-chain-acyl-CoA dehydrogenase: HRH33_05075; acyl-CoA dehydrogenase: HRH33_10145, HRH33_15320.
10. 2-trans-Dodecenoyl-CoA <=> (S)-3-Hydroxydodecanoyl-CoA. (S)-3-Hydroxydodecanoyl-CoA <=> 2-trans-Dodecenoyl-CoA + H2O (R04170, EC 4.2.1.17). Catalysed by enoyl-CoA hydratase: HRH33_14055; 3-hydroxyacyl-CoA dehydrogenase / enoyl-CoA hydratase / 3-hydroxybutyryl-CoA epimerase: HRH33_20325; 3-hydroxyacyl-CoA dehydrogenase / enoyl-CoA hydratase / 3-hydroxybutyryl-CoA epimerase / enoyl-CoA isomerase: fadB.
11. (S)-3-Hydroxydodecanoyl-CoA <=> 3-Oxododecanoyl-CoA. (S)-3-Hydroxydodecanoyl-CoA + NAD+ <=> 3-Oxododecanoyl-CoA + NADH + H+ (R04741, EC 1.1.1.35). Catalysed by 3-hydroxyacyl-CoA dehydrogenase / enoyl-CoA hydratase / 3-hydroxybutyryl-CoA epimerase: HRH33_20325; 3-hydroxyacyl-CoA dehydrogenase / enoyl-CoA hydratase / 3-hydroxybutyryl-CoA epimerase / enoyl-CoA isomerase: fadB.
12. 3-Oxododecanoyl-CoA <=> Decanoyl-CoA + Acetyl-CoA. Decanoyl-CoA + Acetyl-CoA <=> CoA + 3-Oxododecanoyl-CoA (R04742, EC 2.3.1.16). Catalysed by acetyl-CoA acyltransferase: fadA, HRH33_18680.
13. Decanoyl-CoA => trans-Dec-2-enoyl-CoA. Decanoyl-CoA + FAD <=> trans-Dec-2-enoyl-CoA + FADH2 (R04754, EC 1.3.8.7, 1.3.8.8, 1.3.99.-). Catalysed by acyl-CoA dehydrogenase: HRH33_17045, HRH33_17860, HRH33_19915; long-chain-acyl-CoA dehydrogenase: HRH33_05075; acyl-CoA dehydrogenase: HRH33_10145, HRH33_15320.
14. trans-Dec-2-enoyl-CoA <=> (S)-Hydroxydecanoyl-CoA. (S)-Hydroxydecanoyl-CoA <=> trans-Dec-2-enoyl-CoA + H2O (R04744, EC 4.2.1.17). Catalysed by enoyl-CoA hydratase: HRH33_14055; 3-hydroxyacyl-CoA dehydrogenase / enoyl-CoA hydratase / 3-hydroxybutyryl-CoA epimerase: HRH33_20325; 3-hydroxyacyl-CoA dehydrogenase / enoyl-CoA hydratase / 3-hydroxybutyryl-CoA epimerase / enoyl-CoA isomerase: fadB.
15. (S)-Hydroxydecanoyl-CoA <=> 3-Oxodecanoyl-CoA. Reaction R04743. No gene is listed for this step.
16. 3-Oxodecanoyl-CoA <=> Octanoyl-CoA + Acetyl-CoA. Octanoyl-CoA + Acetyl-CoA <=> CoA + 3-Oxodecanoyl-CoA (R03778, EC 2.3.1.16). Catalysed by acetyl-CoA acyltransferase: fadA, HRH33_18680.
17. Octanoyl-CoA => trans-Oct-2-enoyl-CoA. Octanoyl-CoA + FAD <=> trans-Oct-2-enoyl-CoA + FADH2 (R03777, EC 1.3.8.7, 1.3.8.8, 1.3.99.-). Catalysed by acyl-CoA dehydrogenase: HRH33_17045, HRH33_17860, HRH33_19915; long-chain-acyl-CoA dehydrogenase: HRH33_05075; acyl-CoA dehydrogenase: HRH33_10145, HRH33_15320.
18. trans-Oct-2-enoyl-CoA <=> (S)-3-Hydroxyoctanoyl-CoA. (S)-3-Hydroxyoctanoyl-CoA <=> trans-Oct-2-enoyl-CoA + H2O (R04746, EC 4.2.1.17). Catalysed by enoyl-CoA hydratase: HRH33_14055; 3-hydroxyacyl-CoA dehydrogenase / enoyl-CoA hydratase / 3-hydroxybutyryl-CoA epimerase: HRH33_20325; 3-hydroxyacyl-CoA dehydrogenase / enoyl-CoA hydratase / 3-hydroxybutyryl-CoA epimerase / enoyl-CoA isomerase: fadB.
19. (S)-3-Hydroxyoctanoyl-CoA <=> 3-Oxooctanoyl-CoA. (S)-3-Hydroxyoctanoyl-CoA + NAD+ <=> 3-Oxooctanoyl-CoA + NADH + H+ (R04745, EC 1.1.1.35). Catalysed by 3-hydroxyacyl-CoA dehydrogenase / enoyl-CoA hydratase / 3-hydroxybutyryl-CoA epimerase: HRH33_20325; 3-hydroxyacyl-CoA dehydrogenase / enoyl-CoA hydratase / 3-hydroxybutyryl-CoA epimerase / enoyl-CoA isomerase: fadB.
20. 3-Oxooctanoyl-CoA <=> Hexanoyl-CoA + Acetyl-CoA. Hexanoyl-CoA + Acetyl-CoA <=> CoA + 3-Oxooctanoyl-CoA (R04747, EC 2.3.1.16). Catalysed by acetyl-CoA acyltransferase: fadA, HRH33_18680.
21. Hexanoyl-CoA => trans-Hex-2-enoyl-CoA. Hexanoyl-CoA + FAD <=> trans-Hex-2-enoyl-CoA + FADH2 (R04751, EC 1.3.8.1, 1.3.8.7, 1.3.8.8, 1.3.99.-). Catalysed by butyryl-CoA dehydrogenase: HRH33_14060; acyl-CoA dehydrogenase: HRH33_17045, HRH33_17860, HRH33_19915; long-chain-acyl-CoA dehydrogenase: HRH33_05075; acyl-CoA dehydrogenase: HRH33_10145, HRH33_15320.
22. trans-Hex-2-enoyl-CoA <=> (S)-Hydroxyhexanoyl-CoA. (S)-Hydroxyhexanoyl-CoA <=> trans-Hex-2-enoyl-CoA + H2O (R04749, EC 4.2.1.17). Catalysed by enoyl-CoA hydratase: HRH33_14055; 3-hydroxyacyl-CoA dehydrogenase / enoyl-CoA hydratase / 3-hydroxybutyryl-CoA epimerase: HRH33_20325; 3-hydroxyacyl-CoA dehydrogenase / enoyl-CoA hydratase / 3-hydroxybutyryl-CoA epimerase / enoyl-CoA isomerase: fadB.
23. (S)-Hydroxyhexanoyl-CoA <=> 3-Oxohexanoyl-CoA. (S)-Hydroxyhexanoyl-CoA + NAD+ <=> 3-Oxohexanoyl-CoA + NADH + H+ (R04748, EC 1.1.1.35). Catalysed by 3-hydroxyacyl-CoA dehydrogenase / enoyl-CoA hydratase / 3-hydroxybutyryl-CoA epimerase: HRH33_20325; 3-hydroxyacyl-CoA dehydrogenase / enoyl-CoA hydratase / 3-hydroxybutyryl-CoA epimerase / enoyl-CoA isomerase: fadB.
24. 3-Oxohexanoyl-CoA <=> Butanoyl-CoA + Acetyl-CoA. Acetyl-CoA + Butanoyl-CoA <=> CoA + 3-Oxohexanoyl-CoA (R01177, EC 2.3.1.16, 2.3.1.9). Catalysed by acetyl-CoA C-acetyltransferase: HRH33_04125, HRH33_10860, HRH33_14065, HRH33_15305, HRH33_20330; acetyl-CoA acyltransferase: fadA, HRH33_18680.
25. Butanoyl-CoA => Crotonoyl-CoA. Butanoyl-CoA + FAD <=> FADH2 + Crotonoyl-CoA (R01175, EC 1.3.8.1, 1.3.8.7, 1.3.99.-). Catalysed by butyryl-CoA dehydrogenase: HRH33_14060; acyl-CoA dehydrogenase: HRH33_17045, HRH33_17860, HRH33_19915; acyl-CoA dehydrogenase: HRH33_10145, HRH33_15320.
26. Crotonoyl-CoA <=> (S)-3-Hydroxybutanoyl-CoA. (S)-3-Hydroxybutanoyl-CoA <=> Crotonoyl-CoA + H2O (R03026, EC 4.2.1.17). Catalysed by enoyl-CoA hydratase: HRH33_14055; 3-hydroxyacyl-CoA dehydrogenase / enoyl-CoA hydratase / 3-hydroxybutyryl-CoA epimerase: HRH33_20325; 3-hydroxyacyl-CoA dehydrogenase / enoyl-CoA hydratase / 3-hydroxybutyryl-CoA epimerase / enoyl-CoA isomerase: fadB.
27. (S)-3-Hydroxybutanoyl-CoA <=> Acetoacetyl-CoA. (S)-3-Hydroxybutanoyl-CoA + NAD+ <=> Acetoacetyl-CoA + NADH + H+ (R01975, EC 1.1.1.35). Catalysed by 3-hydroxyacyl-CoA dehydrogenase / enoyl-CoA hydratase / 3-hydroxybutyryl-CoA epimerase: HRH33_20325; 3-hydroxyacyl-CoA dehydrogenase / enoyl-CoA hydratase / 3-hydroxybutyryl-CoA epimerase / enoyl-CoA isomerase: fadB.
28. Acetoacetyl-CoA <=> Acetyl-CoA. 2 Acetyl-CoA <=> CoA + Acetoacetyl-CoA (R00238, EC 2.3.1.16, 2.3.1.9). Catalysed by acetyl-CoA C-acetyltransferase: HRH33_04125, HRH33_10860, HRH33_14065, HRH33_15305, HRH33_20330; acetyl-CoA acyltransferase: fadA, HRH33_18680.

## Further reactions
Hexadecanoic acid <=> Palmitoyl-CoA. ATP + Hexadecanoic acid + CoA <=> AMP + Palmitoyl-CoA + Diphosphate (R01280, EC 6.2.1.3). Catalysed by long-chain-fatty-acid---CoA ligase: HRH33_09995, HRH33_15300, HRH33_21090, HRH33_21095.
(S)-3-Hydroxybutanoyl-CoA <=> (R)-3-Hydroxybutanoyl-CoA (R03276, EC 5.1.2.3). Catalysed by 3-hydroxyacyl-CoA dehydrogenase / enoyl-CoA hydratase / 3-hydroxybutyryl-CoA epimerase: HRH33_20325; 3-hydroxyacyl-CoA dehydrogenase / enoyl-CoA hydratase / 3-hydroxybutyryl-CoA epimerase / enoyl-CoA isomerase: fadB.
Glutaryl-CoA => Crotonoyl-CoA. Glutaryl-CoA + FAD <=> FADH2 + Crotonoyl-CoA + CO2 (R02487, EC 1.3.8.6). Catalysed by glutaryl-CoA dehydrogenase: HRH33_01465.
cis,cis-3,6-Dodecadienoyl-CoA <=> trans,cis-Lauro-2,6-dienoyl-CoA (R04756, EC 5.3.3.8). Catalysed by 3-hydroxyacyl-CoA dehydrogenase / enoyl-CoA hydratase / 3-hydroxybutyryl-CoA epimerase / enoyl-CoA isomerase: fadB.
Primary alcohol <=> Aldehyde. Primary alcohol + NAD+ <=> Aldehyde + NADH + H+ (R00623, EC 1.1.1.1). Catalysed by S-(hydroxymethyl)glutathione dehydrogenase / alcohol dehydrogenase: HRH33_07280; alcohol dehydrogenase: yiaY (HRH33_07825).
Fatty acid => omega-Hydroxy fatty acid. Fatty acid + Oxygen + 2 Reduced rubredoxin + 2 H+ <=> omega-Hydroxy fatty acid + 2 Oxidized rubredoxin + H2O (R01347, EC 1.14.15.3). Catalysed by alkane 1-monooxygenase: HRH33_15340.
Oxidized rubredoxin => Reduced rubredoxin. 2 Reduced rubredoxin + NAD+ + H+ <=> 2 Oxidized rubredoxin + NADH (R02000, EC 1.18.1.1). Catalysed by rubredoxin---NAD+ reductase: HRH33_00370.
Reduced rubredoxin + Alkane => Primary alcohol + Oxidized rubredoxin. Alkane + 2 Reduced rubredoxin + Oxygen + 2 H+ <=> 2 Oxidized rubredoxin + Primary alcohol + H2O (R02281, EC 1.14.15.3). Catalysed by alkane 1-monooxygenase: HRH33_15340.

## Modules complete in this genome
beta-Oxidation, acyl-CoA synthesis (M00086)
beta-Oxidation (M00087)
